Organism: Sinorhizobium sojae CCBAU 05684. Proteins placed by automatic annotation (unreviewed entries).

Other members. Genes: SJ05684_b45990 (A0A249PI40)

Pathway: nitrate reduction (assimilation) (nitrogen metabolism) in Sinorhizobium sojae CCBAU 05684.
